Organism: Paenibacillus cremeus. Proteins placed by automatic annotation (unreviewed entries).

Sub-pathway: 1-deoxy-D-xylulose 5-phosphate from D-glyceraldehyde 3-phosphate and pyruvate
Step 1 of 1: 1-deoxy-D-xylulose-5-phosphate synthase (EC 2.2.1.7). Genes: dxs (FPZ49_02070, A0A559KHA3)
  D-glyceraldehyde 3-phosphate + pyruvate + H(+) = 1-deoxy-D-xylulose 5-phosphate + CO2 [RHEA:12605]

Pathway: 1-deoxy-D-xylulose 5-phosphate biosynthesis (metabolic intermediate biosynthesis) in Paenibacillus cremeus.
